Entner-Doudoroff pathway in Roseovarius litoreus

Class: Carbohydrate metabolism. Proteins placed by automatic annotation (unreviewed entries).

Member: phosphogluconate dehydratase (EC 4.2.1.12). Genes: edd (SAMN05443432_102450, A0A1M7D6W5)
  6-phospho-D-gluconate = 2-dehydro-3-deoxy-6-phospho-D-gluconate + H2O [RHEA:17277]
